Sulfur relay system - Paenibacillus donghaensis
KEGG pathway pdh04122
Organism: Paenibacillus donghaensis (Prokaryotes > Bacteria > Bacilli > Paenibacillus)
Genes are placed on KEGG's reference pathway by orthology. The organism may not use every step.
Class: Genetic Information Processing > Folding, sorting and degradation

Interactions and regulation (reference wiring, genes placed by orthology)
- Key: -> activation, -| inhibition, => induced expression, =| repressed expression, --- binding, -+- dissociation, ..> indirect effect, -/- lost interaction, ... state change.
- B9T62_23980 [iscS]/B9T62_24465 [iscS]/B9T62_00550 [iscS] -> B9T62_10940 [TST]
- B9T62_04560 [moaX] --- B9T62_25605 [moeB]/B9T62_14550 [moeB]
- B9T62_04560 [moaX] -> B9T62_04560 [moaX]
- B9T62_23980 [iscS]/B9T62_24465 [iscS]/B9T62_00550 [iscS] -> B9T62_25605 [moeB]/B9T62_14550 [moeB]
- B9T62_23980 [iscS]/B9T62_24465 [iscS]/B9T62_00550 [iscS] -> B9T62_23975 [thiI]

Genes
- B9T62_23980: cysteine desulfurase NifS [K04487; EC 2.8.1.7]
- B9T62_24465: cysteine desulfurase NifS [K04487; EC 2.8.1.7]
- B9T62_00550: hypothetical protein [K04487; EC 2.8.1.7]
- B9T62_10940: sulfurtransferase [K01011; EC 2.8.1.1, 2.8.1.2]
- B9T62_24595: tRNA 2-thiouridine(34) synthase MnmA [K00566; EC 2.8.1.13]
- B9T62_29680: GTP 3',8-cyclase MoaA [K03639; EC 4.1.99.22]
- B9T62_04560: molybdopterin converting factor [K21142; EC 2.8.1.12]
- B9T62_25605: protein hesA [K21029; EC 2.7.7.80]
- B9T62_14550: thiamine biosynthesis protein ThiF [K21029; EC 2.7.7.80]
- moaC (B9T62_38445): cyclic pyranopterin monophosphate synthase MoaC [K03637; EC 4.6.1.17]
- B9T62_38450: molybdenum cofactor biosynthesis protein [K03831; EC 2.7.7.75]
- B9T62_15915: molybdenum cofactor biosynthesis protein [K03638; EC 2.7.7.75]
- B9T62_23975: tRNA 4-thiouridine(8) synthase ThiI [K03151; EC 2.8.1.4]
- thiS (B9T62_05600): thiamine biosynthesis protein ThiS [K03154]
